MapMan bin: DNA damage response > homologous recombination repair (HR) > BRCA1-BARD1 DNA-damage response heterodimer > component BRCA1/BARD1
Species: Malus domestica
Database: MapMan bin assignment (PLAZA 5.0)
Identifier: 14.3.1.1
Parent bin: DNA damage response > homologous recombination repair (HR) > BRCA1-BARD1 DNA-damage response heterodimer

Genes assigned to this bin (6):
MD05G1060000, MD05G1192200, MD08G1025000, MD10G1178800, MD10G1256100, MD11G1256000
